One subsystem of Gut microbiome atlas model msp_0518, a genome-scale metabolic model of unclassified Coriobacteriia (metagenomic species pangenome msp_0518): 8 reactions.
The model file names no subsystems; reactions are grouped by the subsystem or pathway that their identifiers have in BiGG, VMH, KEGG or MetaCyc, so a group may be only a fragment of its pathway.

reaction | equation | compartment | EC | gene rule | PMID
Formate:NAD+ oxidoreductase | NAD + Formate => NADH + CO2 | cytosol | 1.2.1.2 | - | -
glycolaldehyde:NAD+ oxidoreductase | H2O + NAD + Glycolaldehyde => NADH + 2 H+ + Glycolate | cytosol | 1.2.1.21 | - | -
(S)-2-Hydroxy-acid:oxygen 2-oxidoreductase | O2 + Glycolate => H2O2 + Glyoxalate | cytosol | 1.1.3.15 | - | -
Glycolate:NAD+ oxidoreductase | NADH + Glyoxalate + H+ => NAD + Glycolate | cytosol | 1.1.1.26, 1.1.1.29 | - | -
(R)-3-Hydroxybutanoyl-CoA:NADP+ oxidoreductase | NADPH + H+ + Acetoacetyl-CoA => NADP + (R)-3-Hydroxybutanoyl-CoA | cytosol | 1.1.1.36 | - | -
D-Ribulose 1,5-bisphosphate carboxy-lyase (dimerizing) | O2 + D-Ribulose 1,5-bisphosphate => 2 H+ + 3-Phosphoglycerate + 2-Phosphoglycolate | cytosol | 4.1.1.39 | - | -
2-Phosphoglycolate phosphohydrolase | H2O + 2-Phosphoglycolate => Phosphate + H+ + Glycolate | cytosol | 3.1.3.18 | - | -
L-Glutamate:ferredoxin oxidoreductase (transaminating) | 2-Oxoglutarate + L-Glutamine + 2 H+ + 2 Reducedferredoxin => 2 L-Glutamate + 2 Oxidizedferredoxin | cytosol | 1.4.7.1 | - | -

Subsystem: Glyoxylate and dicarboxylate metabolism